A KEGG organism pathway
Organism: Canis lupus familiaris (dog) (Eukaryotes > Animals > Mammals > Carnivora)
Genes are placed on KEGG's reference pathway by orthology. The organism may not use every step.

[Interactions and regulation (reference wiring, genes placed by orthology)]
  DCHS1/DCHS2 indirectly activates the complex of WWC1 + NF2 + FRMD1/FRMD6.
  RASSF1 activates STK3.
  STK3 activates LATS1/LATS2 and MOB1B/MOB1A by phosphorylation.
  LATS1/LATS2 inhibits YAP1/WWTR1 by phosphorylation.
  RASSF6 inhibits STK3.
  FAT4 indirectly activates the complex of WWC1 + NF2 + FRMD1/FRMD6.
  CSNK1E indirectly activates the complex of WWC1 + NF2 + FRMD1/FRMD6.
  WWC1 indirectly activates the complex of SAV1 + STK3.
  RASSF2/RASSF4 inhibits STK3.
  LATS1/LATS2 inhibits YAP1 by phosphorylation.
  WTIP/LIMD1/AJUBA inhibits SAV1 and LATS1/LATS2.
  YAP1/WWTR1 binds TEAD3 group (TEAD3, TEAD2, TEAD1, TEAD4).
  DCHS1/DCHS2 indirectly activates the complex of WWC1 + NF2.
  FAT4 indirectly activates the complex of WWC1 + NF2.
  CSNK1E indirectly activates the complex of WWC1 + NF2.
  WWC1 indirectly activates the complex of SAV1 + STK3.
  YAP1 binds TEAD3 group.
  LATS1/LATS2 inhibits YAP1.
  PAK1 indirectly activates TEAD3 group.

[Genes]
  PAK1 (607885): serine/threonine-protein kinase PAK 1 [K04409; EC 2.7.11.1]
  STK3 (475045): serine/threonine-protein kinase 3 isoform X2 [K04412]
  MOB1B (482187): MOB kinase activator 1 [K06685]
  MOB1A (612924): MOB kinase activator 1 [K06685]
  LATS1 (476241): serine/threonine-protein kinase LATS1 [K08791; EC 2.7.11.1]
  LATS2 (477343): serine/threonine-protein kinase LATS2 isoform X2 [K08791; EC 2.7.11.1]
  CSNK1E (474510): casein kinase I isoform X1 [K08960; EC 2.7.11.1]
  TEAD3 (100855973): transcriptional enhancer factor TEF-5 isoform X7 [K09448]
  TEAD2 (484381): transcriptional enhancer factor TEF-4 isoform X1 [K09448]
  TEAD1 (610713): transcriptional enhancer factor TEF-1 isoform X1 [K09448]
  TEAD4 (611826): transcriptional enhancer factor TEF-3 isoform X3 [K09448]
  RASSF1 (607929): Ras association (RalGDS/AF-6) domain family member 1 [K09850]
  RASSF2 (485781): Ras association domain-containing protein 2/4 [K09851]
  RASSF4 (607383): Ras association domain-containing protein 2/4 [K09851]
  RASSF6 (482195): Ras association domain-containing protein 6 [K09854]
  DCHS1 (476837): protocadherin-16 [K16507]
  DCHS2 (482659): protocadherin-23 [K16507]
  FAT4 (483834): protocadherin Fat 4 [K16669]
  WTIP (100683350): Wilms tumor protein 1-interacting protein isoform X2 [K16682]
  LIMD1 (100856566): LIM domain-containing protein 1 isoform X5 [K16682]
  AJUBA (480244): LIM domain-containing protein ajuba isoform X1 [K16682]
  NF2 (477535): merlin isoform X2 [K16684]
  WWC1 (479297): protein KIBRA [K16685]
  SAV1 (480319): scaffold protein salvador [K16686]
  YAP1 (479465): transcriptional coactivator YAP1 [K16687]
  WWTR1 (609743): WW domain-containing transcription regulator protein 1 [K16820]
  FRMD1 (484086): FERM domain-containing protein 1 [K16821]
  FRMD6 (490688): FERM domain-containing protein 6 [K16822]

Name of this pathway: Hippo signaling pathway - multiple species - Canis lupus familiaris (dog)
KEGG pathway cfa04392
Class: Environmental Information Processing > Signal transduction

Hippo signaling pathways control diverse aspects of cell proliferation, survival, and morphogenesis in eukaryotes. The core organization of these networks is conserved over a billion years of evolution, with related forms described in animals and fungi. In Drosophila and mammals, Hippo/MST co-operate with Mats/Mob1 and Salvador/WW45 to activate Warts/LATS, which negatively regulates Yorkie/YAP. Yorkie/YAP interact with Scalloped/TEAD to promote gene transcriptions and control organ size through the balance between cell proliferation and apoptosis. In C. elegans, WTS-1 YAP-1 EGL-44 axis is conserved and regulates thermotolerance and healthy lifespan. In S. cerevisiae, the LATS-related Dbf2 or Dbf20 kinase in complex with Mob1 controls mitotic exit and cytokinesis, and the Hippo/MST family of kinases, STE-20, modulates Tec1, the putative yeast TEAD ortholog.
